# Bostr.10273s0459 targets

Organism: Boechera stricta
Source: PlantRegMap
Method: promoter scan with the factor's binding motif, no further support

Genes with the motif in their promoter (508):
Bostr.0124s0089, Bostr.0124s0090, Bostr.0124s0147, Bostr.0124s0196, Bostr.0556s0042, Bostr.0556s0103, Bostr.0556s0138, Bostr.0556s0220, Bostr.0556s0231, Bostr.0556s0270, Bostr.0556s0295, Bostr.0556s0383, Bostr.0556s0398, Bostr.0556s0399, Bostr.0556s0478, Bostr.0556s0577, Bostr.0556s0593, Bostr.0556s0596, Bostr.0556s0653, Bostr.0556s0657, Bostr.0556s0658, Bostr.0556s0684, Bostr.0556s0713, Bostr.0556s0764, Bostr.0568s0005,
Bostr.0568s0009, Bostr.0568s0027, Bostr.0568s0066, Bostr.0568s0196, Bostr.0568s0224, Bostr.0568s0250, Bostr.0568s0270, Bostr.0568s0285, Bostr.0568s0385, Bostr.0568s0393, Bostr.0568s0398, Bostr.0568s0512, Bostr.0597s0029, Bostr.0597s0062, Bostr.0597s0119, Bostr.0697s0105, Bostr.10040s0009, Bostr.10040s0063, Bostr.10058s0030, Bostr.10064s0003, Bostr.10064s0038, Bostr.10064s0039, Bostr.10064s0066, Bostr.10064s0074, Bostr.10199s0009,
Bostr.10199s0091, Bostr.10199s0113, Bostr.10199s0119, Bostr.10273s0112, Bostr.10273s0146, Bostr.10273s0158, Bostr.10273s0204, Bostr.10273s0222, Bostr.10273s0275, Bostr.10273s0276, Bostr.10273s0349, Bostr.10273s0411, Bostr.10273s0437, Bostr.10273s0443, Bostr.10273s0458, Bostr.10273s0463, Bostr.10273s0489, Bostr.1040s0025, Bostr.1040s0041, Bostr.1040s0055, Bostr.10689s0040, Bostr.10689s0044, Bostr.10689s0121, Bostr.10689s0140, Bostr.1153s0001,
Bostr.11568s0041, Bostr.11793s0012, Bostr.11793s0045, Bostr.11793s0062, Bostr.11793s0089, Bostr.12302s0017, Bostr.12302s0019, Bostr.12302s0075, Bostr.12302s0095, Bostr.12302s0116, Bostr.12302s0127, Bostr.12302s0135, Bostr.12659s0030, Bostr.12659s0033, Bostr.12659s0141, Bostr.12659s0152, Bostr.12659s0264, Bostr.12659s0344, Bostr.12659s0345, Bostr.12659s0369, Bostr.12659s0380, Bostr.12659s0391, Bostr.12837s0001, Bostr.13083s0027, Bostr.13129s0060,
Bostr.13129s0083, Bostr.13129s0109, Bostr.13129s0174, Bostr.13129s0211, Bostr.13129s0356, Bostr.13129s0457, Bostr.13129s0487, Bostr.13129s0488, Bostr.13129s0507, Bostr.13130s0001, Bostr.13158s0169, Bostr.13158s0257, Bostr.13175s0041, Bostr.13175s0050, Bostr.13404s0008, Bostr.13404s0079, Bostr.13671s0046, Bostr.13671s0190, Bostr.13671s0319, Bostr.13671s0348, Bostr.13671s0427, Bostr.13671s0444, Bostr.13671s0481, Bostr.1421s0001, Bostr.14419s0018,
Bostr.14419s0020, Bostr.14547s0015, Bostr.1460s0056, Bostr.1460s0199, Bostr.15654s0068, Bostr.15697s0125, Bostr.15697s0178, Bostr.15697s0205, Bostr.15697s0322, Bostr.15697s0368, Bostr.15697s0389, Bostr.15774s0015, Bostr.15774s0032, Bostr.15774s0055, Bostr.15774s0100, Bostr.15774s0143, Bostr.15774s0247, Bostr.15774s0271, Bostr.15774s0290, Bostr.16335s0020, Bostr.16335s0070, Bostr.17016s0007, Bostr.17053s0001, Bostr.1774s0035, Bostr.18351s0170,
Bostr.18351s0255, Bostr.18351s0275, Bostr.18351s0342, Bostr.18473s0006, Bostr.18473s0007, Bostr.18473s0008, Bostr.18473s0097, Bostr.18473s0236, Bostr.18473s0246, Bostr.18473s0260, Bostr.18473s0308, Bostr.18473s0312, Bostr.18473s0377, Bostr.18473s0382, Bostr.18473s0387, Bostr.18473s0392, Bostr.19046s0033, Bostr.19046s0094, Bostr.19424s0108, Bostr.19424s0157, Bostr.19424s0184, Bostr.19424s0300, Bostr.19424s0339, Bostr.19424s0342, Bostr.19424s0365,
Bostr.19424s0392, Bostr.19424s0430, Bostr.19424s0507, Bostr.19424s0548, Bostr.19424s0558, Bostr.19424s0595, Bostr.19424s0620, Bostr.19424s0643, Bostr.19424s0944, Bostr.19424s0973, Bostr.19424s1092, Bostr.19424s1161, Bostr.19427s0028, Bostr.20055s0008, Bostr.20129s0023, Bostr.20129s0024, Bostr.20129s0074, Bostr.20129s0075, Bostr.20129s0089, Bostr.20129s0180, Bostr.20129s0208, Bostr.20129s0278, Bostr.20129s0339, Bostr.20129s0368, Bostr.20129s0382,
Bostr.20129s0500, Bostr.20129s0525, Bostr.20129s0526, Bostr.2021s0103, Bostr.2021s0131, Bostr.20505s0004, Bostr.20505s0008, Bostr.20505s0130, Bostr.20505s0150, Bostr.20505s0161, Bostr.20903s0011, Bostr.20903s0057, Bostr.20903s0123, Bostr.20903s0136, Bostr.20903s0153, Bostr.20903s0175, Bostr.21132s0005, Bostr.2128s0084, Bostr.2128s0091, Bostr.2128s0116, Bostr.2128s0172, Bostr.21942s0008, Bostr.2199s0022, Bostr.22157s0038, Bostr.22157s0063,
Bostr.22157s0118, Bostr.22157s0128, Bostr.22252s0017, Bostr.22252s0022, Bostr.22252s0027, Bostr.22252s0032, Bostr.22252s0033, Bostr.22252s0109, Bostr.22252s0151, Bostr.22252s0183, Bostr.22252s0189, Bostr.22252s0232, Bostr.22252s0262, Bostr.22252s0277, Bostr.22252s0355, Bostr.23794s0002, Bostr.23794s0017, Bostr.23794s0074, Bostr.23794s0135, Bostr.23794s0139, Bostr.23794s0290, Bostr.23794s0395, Bostr.23794s0462, Bostr.23794s0527, Bostr.23794s0581,
Bostr.23794s0686, Bostr.23794s0692, Bostr.23794s0715, Bostr.23794s0789, Bostr.23997s0017, Bostr.24399s0051, Bostr.24513s0011, Bostr.24513s0020, Bostr.24513s0077, Bostr.24513s0112, Bostr.24513s0123, Bostr.24513s0157, Bostr.24513s0158, Bostr.24513s0160, Bostr.24513s0175, Bostr.24513s0184, Bostr.24513s0190, Bostr.25219s0022, Bostr.25219s0077, Bostr.25219s0154, Bostr.25219s0271, Bostr.25219s0277, Bostr.25219s0308, Bostr.25219s0335, Bostr.25219s0411,
Bostr.25219s0412, Bostr.25219s0452, Bostr.25219s0471, Bostr.25219s0551, Bostr.25460s0002, Bostr.25463s0061, Bostr.25463s0082, Bostr.25463s0129, Bostr.25463s0183, Bostr.25463s0345, Bostr.25463s0350, Bostr.25542s0037, Bostr.25542s0150, Bostr.25542s0234, Bostr.25570s0019, Bostr.2570s0019, Bostr.2570s0073, Bostr.2570s0143, Bostr.2570s0194, Bostr.2570s0203, Bostr.2570s0252, Bostr.2570s0257, Bostr.2570s0275, Bostr.25993s0171, Bostr.25993s0257,
Bostr.25993s0326, Bostr.25993s0335, Bostr.25993s0389, Bostr.25993s0399, Bostr.25993s0424, Bostr.25993s0454, Bostr.25993s0536, Bostr.2618s0036, Bostr.2618s0056, Bostr.26326s0053, Bostr.26527s0008, Bostr.26527s0092, Bostr.26527s0100, Bostr.26527s0276, Bostr.26527s0312, Bostr.26527s0343, Bostr.26675s0136, Bostr.26675s0156, Bostr.26675s0199, Bostr.26675s0201, Bostr.26675s0219, Bostr.26675s0238, Bostr.26675s0246, Bostr.26675s0317, Bostr.26675s0414,
Bostr.26833s0020, Bostr.26833s0070, Bostr.26833s0177, Bostr.26833s0208, Bostr.26833s0219, Bostr.26833s0275, Bostr.26833s0311, Bostr.26833s0348, Bostr.26833s0413, Bostr.26833s0445, Bostr.26833s0486, Bostr.26833s0721, Bostr.26833s0775, Bostr.26833s0825, Bostr.26959s0072, Bostr.26959s0131, Bostr.26959s0137, Bostr.26959s0190, Bostr.26959s0241, Bostr.26959s0244, Bostr.26959s0338, Bostr.27895s0091, Bostr.27895s0170, Bostr.27991s0050, Bostr.27991s0114,
Bostr.28243s0064, Bostr.2837s0001, Bostr.28574s0001, Bostr.28625s0005, Bostr.28625s0010, Bostr.28625s0046, Bostr.28625s0072, Bostr.28625s0112, Bostr.28625s0168, Bostr.28625s0234, Bostr.28625s0262, Bostr.28625s0276, Bostr.28794s0002, Bostr.2902s0037, Bostr.2902s0038, Bostr.2902s0041, Bostr.2902s0067, Bostr.2902s0071, Bostr.29223s0077, Bostr.29223s0120, Bostr.29223s0141, Bostr.29223s0186, Bostr.29223s0187, Bostr.29246s0004, Bostr.29246s0017,
Bostr.29505s0037, Bostr.29514s0063, Bostr.29808s0003, Bostr.29827s0039, Bostr.29827s0066, Bostr.29827s0092, Bostr.29827s0272, Bostr.2983s0028, Bostr.2983s0137, Bostr.30057s0068, Bostr.30057s0103, Bostr.30275s0056, Bostr.30275s0130, Bostr.30275s0142, Bostr.30275s0180, Bostr.30275s0214, Bostr.30275s0215, Bostr.30275s0296, Bostr.30275s0299, Bostr.30275s0364, Bostr.30275s0382, Bostr.30275s0395, Bostr.30275s0409, Bostr.30275s0456, Bostr.3148s0003,
Bostr.3148s0009, Bostr.3148s0061, Bostr.3148s0113, Bostr.3148s0154, Bostr.3148s0249, Bostr.3148s0274, Bostr.3288s0103, Bostr.3359s0026, Bostr.3359s0037, Bostr.3359s0047, Bostr.3359s0081, Bostr.3359s0170, Bostr.3640s0056, Bostr.3751s0018, Bostr.3877s0009, Bostr.4825s0004, Bostr.5022s0017, Bostr.5022s0047, Bostr.5022s0126, Bostr.5022s0140, Bostr.5022s0164, Bostr.5150s0001, Bostr.5325s0058, Bostr.5325s0132, Bostr.5325s0133,
Bostr.5325s0138, Bostr.5342s0007, Bostr.5763s0007, Bostr.6251s0039, Bostr.6251s0091, Bostr.6251s0110, Bostr.6758s0017, Bostr.6864s0053, Bostr.6864s0089, Bostr.6864s0099, Bostr.6864s0142, Bostr.6864s0143, Bostr.6864s0238, Bostr.7128s0003, Bostr.7128s0015, Bostr.7128s0187, Bostr.7128s0277, Bostr.7128s0278, Bostr.7128s0326, Bostr.7128s0522, Bostr.7128s0546, Bostr.7128s0588, Bostr.7128s0589, Bostr.7128s0595, Bostr.7128s0655,
Bostr.7128s0697, Bostr.7199s0004, Bostr.7200s0003, Bostr.7200s0009, Bostr.7200s0034, Bostr.7200s0110, Bostr.7200s0130, Bostr.7305s0060, Bostr.7365s0025, Bostr.7867s0049, Bostr.7867s0154, Bostr.7867s0216, Bostr.7867s0222, Bostr.7867s0256, Bostr.7867s0331, Bostr.7867s0333, Bostr.7867s0357, Bostr.7867s0378, Bostr.7867s0408, Bostr.7867s0452, Bostr.7867s0476, Bostr.7867s0547, Bostr.7867s0664, Bostr.7867s0681, Bostr.7867s0721,
Bostr.7867s0752, Bostr.7867s0760, Bostr.7867s0882, Bostr.7867s0939, Bostr.7867s0961, Bostr.7867s1017, Bostr.7867s1041, Bostr.7867s1158, Bostr.7867s1166, Bostr.7867s1182, Bostr.7867s1206, Bostr.7867s1282, Bostr.7867s1369, Bostr.7867s1393, Bostr.7867s1545, Bostr.7867s1563, Bostr.7867s1564, Bostr.7867s1571, Bostr.7867s1596, Bostr.7886s0001, Bostr.7902s0001, Bostr.7903s0112, Bostr.7903s0137, Bostr.7903s0141, Bostr.8169s0041,
Bostr.8819s0047, Bostr.8819s0056, Bostr.8819s0128, Bostr.8819s0188, Bostr.8819s0189, Bostr.9544s0002, Bostr.9586s0002, Bostr.9638s0040
